Organism: Amaranthus hypochondriacus
Source: AhypochondriacusCyc enzyme list, placed on PMN pathways by enzyme name (computationally predicted pathway/genome database)

Reactions in order:
1. (2E,6E)-farnesyl diphosphate + 3-methylbut-3-en-1-yl diphosphate => geranylgeranyl diphosphate + diphosphate (EC 2.5.1.29)
   enzyme: geranylgeranyl diphosphate synthase, encoded by AH002315, AH005627, AH007965, AH003996

Genes (4): AH002315, AH005627, AH007965, AH003996

The pathway described above is: geranylgeranyl diphosphate biosynthesis

Identifier: PWY-5120
Synonyms: GGPP biosynthesis
Pathway class: Geranylgeranyl Diphosphate Biosynthesis
Part of: superpathway of phylloquinol biosynthesis; superpathway of geranylgeranyldiphosphate biosynthesis I (via mevalonate); superpathway of geranylgeranyl diphosphate biosynthesis II (via MEP)
Linked pathways: (2E,6E)-farnesyl diphosphate -> trans, trans-farnesyl diphosphate biosynthesis
Evidence in the reference record: computational

Summary (from the reference record of this pathway):
General Information: Geranylgeranyl pyrophosphate (GGPP) is a crucial compound involved in the biosynthesis of a variety of terpenoids including chlorophylls, carotenoids, tocopherols, plastoquinones, and the plant hormones gibberellin and abscisic acid [PMID 12427975]. Moreover, GGPP is also used in posttranslational modifications of proteins (geranylgeranylation) which is important for membrane adhesion as well as the function of some proteins [PMID 11500541, 16183844]. In plants, GGPP is synthesized in two compartments at least: the cytosol and plastids. In both these compartments the formation of GGPP from isopentenyl pyrophosphate (IPP) and dimethylallyl pyrophosphate (DMAPP) is achieved through the same sequence of reactions, but the origin of the IPP and DMAPP differs. In the plastid, these compounds come from the methylerythritol phosphate pathway I whereas in the cytosol, they come from the mevalonate pathway I. The metabolic fate of GGPP also differs in the two compartments. Cytosolic GGPP is primarily used for protein geranylgeranylation whereas plastidic GGPP is used as an input into many important metabolic pathways [PMID 12427975].
